Organism: Agromyces agglutinans. Proteins placed by automatic annotation (unreviewed entries).

Sub-pathway: 3,4-dihydroxybenzoate from 3-dehydroquinate
Step 2 of 2: 3-dehydroshikimate dehydratase (EC 4.2.1.118). Genes: GE115_12370 (A0A6I2FDR6)
  3-dehydroshikimate = 3,4-dihydroxybenzoate + H2O [RHEA:24848]

Pathway: 3,4-dihydroxybenzoate biosynthesis (aromatic compound metabolism) in Agromyces agglutinans.
